One subsystem of cokagem C.okamuranus carotenoid curated, a genome-scale metabolic model of Cladosiphon okamuranus: 3 reactions and 8 genes.

1. L-aspartate oxidase
   L-aspartate + oxygen → H+ + hydrogen peroxide + 2-iminosuccinate  (cytosol)
   Genes: g7468.t1

2. quinolinate synthase
   2-iminosuccinate + glycerone phosphate → quinolinate + 2 H2O + phosphate  (cytosol)
   Genes: g8727.t1

3. nicotinate-nucleotide diphosphorylase (carboxylating)
   5-phospho-α-D-ribose 1-diphosphate + 2 H+ + quinolinate → β-nicotinate D-ribonucleotide + diphosphate + CO2  (cytosol)
   Genes: (g8192.t1) or (g17694.t1) or (g6645.t1) or (g17229.t1) or (g3741.t1) or (g9429.t1)

Subsystem: nicotine biosynthesis